Sulfur metabolism in Jannaschia seosinensis CECT 7799
Subsystem of EMBL GEMs Jannaschia seosinensis CECT 7799, a genome-scale metabolic model of Jannaschia seosinensis CECT 7799. It holds 4 reactions and 2 genes.
The model file names no subsystems; reactions are grouped by the subsystem or pathway that their identifiers have in BiGG, VMH, KEGG or MetaCyc, so a group may be only a fragment of its pathway.

- Adenosine 5'-phosphosulfate + Reduced thioredoxin -> AMP + 2 H+ + Sulfite + Oxidized thioredoxin in the cytosol. Adenosine 5'-phosphosulfate reductase; (EC 1.8.4.10), encoded by WP_055662516.1.
- Reduced FMN + O2 + Taurine -> Aminoacetaldehyde + FMN + H+ + H2O + Sulfite in the cytosol. FMNH2 dependent monooxygenase, no gene assigned.
- Aminoacetaldehyde + H2O + NAD+ -> Glycine + 2 H+ + NADH in the cytosol. Aminoacetaldehyde oxidation, encoded by WP_055664224.1.
- 3 H2O + 3 NADP+ + Methanethiol <-> 4 H+ + Methanesulfonate + 3 NADPH in the cytosol. Metanesulfonate reductase  NADPH2 (EC 1.8.2.2), no gene assigned.

Genes: WP_055664224.1, WP_055662516.1